# Protein biosynthesis > aminoacyl-tRNA synthetase activities > phenylalanine-tRNA ligase heterodimer

Organism: Eucalyptus grandis
Source: MapMan bin assignment (PLAZA 5.0)

Protein biosynthesis > aminoacyl-tRNA synthetase activities > phenylalanine-tRNA ligase heterodimer > subunit alpha (1):
LOC104440747

Protein biosynthesis > aminoacyl-tRNA synthetase activities > phenylalanine-tRNA ligase heterodimer > subunit beta (1):
- LOC104432343 (phenylalanine--tRNA ligase beta subunit, cytoplasmic)

Identifier: 17.2.16
Parent bin: Protein biosynthesis > aminoacyl-tRNA synthetase activities
Child terms with annotated genes: Protein biosynthesis > aminoacyl-tRNA synthetase activities > phenylalanine-tRNA ligase heterodimer > subunit alpha (1); Protein biosynthesis > aminoacyl-tRNA synthetase activities > phenylalanine-tRNA ligase heterodimer > subunit beta (1)
